Organism: Mus musculus (translated from human by orthology)

Regulation collected from pathway and interaction resources:
- Foxp3 (Forkhead box protein P3) regulates transcription of [this gene product] [HTRIdb; PMID 20554955]
- Myc (Myc proto-oncogene protein) induces transcription of [this gene product] [DoRothEA-A, HOCOMOCO, HTRI, HTRIdb, RegNetwork, TRED, DoRothEA confidence A; PMID 12695333]
- Binding partners, no direction known: Chd3 [HPRD, SPIKE; PMID 16169070]; Elp1 [HPRD, InnateDB, SPIKE; PMID 16169070]; Git1 [HPRD, SPIKE; PMID 16169070]; Luc7l2 [HPRD, SPIKE; PMID 16169070]; Vim [HPRD, SPIKE; PMID 16169070]

Target: Man2a2
Identifier: Q8BRK9
Protein name: Alpha-mannosidase 2x